NAD(+) biosynthesis in Ramlibacter henchirensis

Class: Cofactor biosynthesis. Proteins placed by automatic annotation (unreviewed entries).

Sub-pathway: iminoaspartate from L-aspartate (oxidase route)
Step 1 of 1: L-aspartate oxidase (EC 1.4.3.16). Genes: EZ313_17510 (A0A4Z0BUM9)
  L-aspartate + O2 = iminosuccinate + H2O2 [RHEA:25876]

Sub-pathway: quinolinate from L-kynurenine
Step 2 of 3: kynureninase (EC 3.7.1.3). Genes: kynU (EZ313_14130, A0A4Z0BU80)
  3-hydroxy-L-kynurenine + H2O = 3-hydroxyanthranilate + L-alanine + H(+) [RHEA:25143]
  L-kynurenine + H2O = anthranilate + L-alanine + H(+) [RHEA:16813]

Sub-pathway: quinolinate from iminoaspartate
Step 1 of 1: quinolinate synthase (EC 2.5.1.72). Genes: nadA (EZ313_17520, A0A4Z0BXL1)
  iminosuccinate + dihydroxyacetone phosphate = quinolinate + phosphate + 2 H2O + H(+) [RHEA:25888]

Sub-pathway: nicotinate D-ribonucleotide from quinolinate
Step 1 of 1: nicotinate-nucleotide diphosphorylase (carboxylating) (EC 2.4.2.19). Genes: EZ313_17525 (A0A4Z0BYK9)
  nicotinate beta-D-ribonucleotide + CO2 + diphosphate = quinolinate + 5-phospho-alpha-D-ribose 1-diphosphate + 2 H(+) [RHEA:12733]

Sub-pathway: deamido-NAD(+) from nicotinate D-ribonucleotide
Step 1 of 1: nicotinate-nucleotide adenylyltransferase (EC 2.7.7.18). Genes: nadD (EZ313_21485, A0A4Z0BLL5)
  nicotinate beta-D-ribonucleotide + ATP + H(+) = deamido-NAD(+) + diphosphate [RHEA:22860]

Sub-pathway: NAD(+) from deamido-NAD(+) (L-Gln route)
Step 1 of 1: NAD(+) synthase (glutamine-hydrolyzing) (EC 6.3.5.1). Genes: nadE (EZ313_22315, A0A4Z0BM20)
  deamido-NAD(+) + L-glutamine + ATP + H2O = L-glutamate + AMP + diphosphate + NAD(+) + H(+) [RHEA:24384]
